# Protein homeostasis > proteolysis > serine-type peptidase activities > mitochondrion Clp-type protease complex > chaperone component ClpX

Organism: Capsicum annuum
Source: MapMan bin assignment (PLAZA 5.0)

Genes assigned to this bin (4):
CAN.G14.40 CAN.G14.41 CAN.G855.56 CAN.G481.6

Identifier: 19.4.2.8.2
Parent bin: Protein homeostasis > proteolysis > serine-type peptidase activities > mitochondrion Clp-type protease complex
